Organism: Beta vulgaris
Source: MapMan bin assignment (PLAZA 5.0)

N-acetylglutamate synthase (1):
EL10Ac6g15613

N-acetylglutamate-5-phosphate reductase (2):
EL10Ac1g01621, EL10Ac3g06682

N2-acetylornithine aminotransferase (1):
EL10Ac9g21850

Acetyltransferase (2):
EL10Ac7g17097, EL10Ac8g18791

N2-acetylornithine deacetylase (1):
EL10Ac5g12130

MapMan bin: Amino acid metabolism > biosynthesis > glutamate family > glutamate-derived amino acids > ornithine
Identifier: 4.1.1.1.1
Parent bin: Amino acid metabolism > biosynthesis > glutamate family > glutamate-derived amino acids
Child terms with annotated genes: Amino acid metabolism > biosynthesis > glutamate family > glutamate-derived amino acids > ornithine > N-acetylglutamate synthase (1); Amino acid metabolism > biosynthesis > glutamate family > glutamate-derived amino acids > ornithine > N-acetylglutamate-5-phosphate reductase (2); Amino acid metabolism > biosynthesis > glutamate family > glutamate-derived amino acids > ornithine > N2-acetylornithine aminotransferase (1); Amino acid metabolism > biosynthesis > glutamate family > glutamate-derived amino acids > ornithine > N2-acetylornithine:glutamate acetyltransferase (2); Amino acid metabolism > biosynthesis > glutamate family > glutamate-derived amino acids > ornithine > N2-acetylornithine deacetylase (1)
